# Protein modification > methylation > type-I arginine N-methyltransferase (PRMT10)

Organism: Triticum dicoccoides
Source: MapMan bin assignment (PLAZA 5.0)

Genes assigned to this bin (2):
- LOC119331874 (protein arginine N-methyltransferase PRMT10-like)
- TRIDC4AG058250

Identifier: 18.10.2
Parent bin: Protein modification > methylation
